Fatty acid oxidation in Bacillus pseudofirmus OF4
Subsystem of AGORA2 Bacillus pseudofirmus OF4, a genome-scale metabolic model of Bacillus pseudofirmus OF4, version 2.01. It holds 8 reactions and 10 genes.

reaction | equation | compartment | EC | gene rule | PMID
ACACT2r: acetyl-CoA C-acyltransferase (butanoyl-CoA) (r) | Acetyl-CoA + Butanoyl-CoA ⇌ 3-Oxohexanoyl-CoA + CoA | cytosol | 2.3.1.16 | g.1270.peg.245 or (g.1270.peg.2654 or g.1270.peg.2778 or g.1270.peg.2562 or g.1270.peg.4009 or g.1270.peg.1952) or (g.1270.peg.2654 or g.1270.peg.2778 or g.1270.peg.1952 or g.1270.peg.4009 or g.1270.peg.2562) | -
ACACT3r: acetyl-CoA C-acyltransferase (hexanoyl-CoA) (r) | Acetyl-CoA + Hexanoyl-CoA (n-C6:0CoA) ⇌ 3-Oxooctanoyl-CoA + CoA | cytosol | 2.3.1.16 | g.1270.peg.245 or (g.1270.peg.2654 or g.1270.peg.2778 or g.1270.peg.1952 or g.1270.peg.2562 or g.1270.peg.4009) | -
ACACT4r: acetyl-CoA C-acyltransferase (octanoyl-CoA) (r) | Acetyl-CoA + Octanoyl-CoA (n-C8:0CoA) ⇌ 3-Oxodecanoyl-CoA + CoA | cytosol | 2.3.1.16 | g.1270.peg.245 or (g.1270.peg.2778 or g.1270.peg.2654 or g.1270.peg.1952 or g.1270.peg.2562 or g.1270.peg.4009) | -
ACACT5r: acetyl-CoA C-acyltransferase (decanoyl-CoA) (r) | Acetyl-CoA + Decanoyl-CoA (n-C10:0CoA) ⇌ 3-Oxododecanoyl-CoA + CoA | cytosol | 2.3.1.16 | g.1270.peg.245 or (g.1270.peg.2778 or g.1270.peg.2654 or g.1270.peg.1952 or g.1270.peg.4009 or g.1270.peg.2562) | -
ACACT6r: acetyl-CoA C-acyltransferase (dodecanoyl-CoA) (r) | Acetyl-CoA + Dodecanoyl-CoA (n-C12:0CoA) ⇌ 3-Oxotetradecanoyl-CoA + CoA | cytosol | 2.3.1.16 | g.1270.peg.245 or (g.1270.peg.1952 or g.1270.peg.4009 or g.1270.peg.2562 or g.1270.peg.2778 or g.1270.peg.2654) | -
ACACT7r: acetyl-CoA C-acyltransferase (tetradecanoyl-CoA) (r) | Acetyl-CoA + Tetradecanoyl-CoA (n-C14:0CoA) ⇌ 3-oxopalmitoyl-CoA(4-) + CoA | cytosol | 2.3.1.16 | g.1270.peg.245 or (g.1270.peg.2654 or g.1270.peg.2778 or g.1270.peg.1952 or g.1270.peg.4009 or g.1270.peg.2562) | -
ACOATA: Acetyl Coenzyme A Acp Transacylase | acyl carrier protein + Acetyl-CoA ⇌ Acetyl-ACP + CoA | cytosol | 2.3.1.38 | g.1270.peg.3409 and (g.1270.peg.3702 or g.1270.peg.3390) | -
MCOATA: Malonyl Coenzyme A-Acp Transacylase | acyl carrier protein + Malonyl-CoA ⇌ CoA + Malonyl-[acyl-carrier protein] | cytosol | 2.3.1.85 | g.1270.peg.3669 | -

Genes: g.1270.peg.245, g.1270.peg.2654, g.1270.peg.2778, g.1270.peg.2562, g.1270.peg.4009, g.1270.peg.1952, g.1270.peg.3409, g.1270.peg.3702, g.1270.peg.3390, g.1270.peg.3669